One subsystem of Komagataella_pastoris (Yeast-Species-GEMs, models), a genome-scale metabolic model of Komagataella pastoris: 18 reactions and 17 genes.

1. D-fructose 1-phosphate D-glyceraldehyde-3-phosphate-lyase, EC 4.1.2.13
   D-fructose 1-phosphate ⇌ D-glyceraldehyde + dihydroxyacetone phosphate  (cytoplasm)
   Genes: PAS_chr1-1_0072 or PAS_chr1-1_0319

2. fructose-bisphosphate aldolase, EC 4.1.2.13
   D-fructose 1,6-bisphosphate ⇌ dihydroxyacetone phosphate + glyceraldehyde 3-phosphate  (cytoplasm)
   Genes: PAS_chr1-1_0072 or PAS_chr1-1_0319

3. sedoheptulose 1,7-bisphosphate D-glyceraldehyde-3-phosphate-lyase, EC 4.1.2.13
   sedoheptulose 1,7-bisphosphate ⇌ D-erythrose 4-phosphate + dihydroxyacetone phosphate  (cytoplasm)
   Genes: PAS_chr1-1_0072 or PAS_chr1-1_0319

4. triose-phosphate isomerase, EC 5.3.1.1
   dihydroxyacetone phosphate ⇌ glyceraldehyde 3-phosphate  (cytoplasm)
   Genes: PAS_chr3_0951

5. D-sorbitol dehydrogenase (D-fructose producing), EC 1.1.1.14
   D-glucitol + NAD → D-fructose + H+ + NADH  (cytoplasm)
   Genes: PAS_chr1-1_0490

6. hexokinase (D-fructose:ATP), EC 2.7.1.1
   ATP + D-fructose → ADP + D-fructose 6-phosphate + H+  (cytoplasm)
   Genes: PAS_chr1-4_0561

7. 6-phosphofructo-2-kinase, EC 2.7.1.105
   ATP + D-fructose 6-phosphate → ADP + beta-D-fructose 2,6-bisphosphate + H+  (cytoplasm)
   Genes: PAS_chr2-2_0060 or PAS_FragB_0064

8. fructose-2,6-bisphosphate 2-phosphatase, EC 3.1.3.46
   beta-D-fructose 2,6-bisphosphate + H2O → D-fructose 6-phosphate + phosphate  (cytoplasm)
   Genes: PAS_chr4_0266 or PAS_chr2-1_0110

9. mannose-6-phosphate isomerase, EC 5.3.1.8
   D-mannose 6-phosphate ⇌ D-fructose 6-phosphate  (cytoplasm)
   Genes: PAS_chr3_1115

10. phosphofructokinase, EC 2.7.1.11
   ATP + D-fructose 6-phosphate → ADP + D-fructose 1,6-bisphosphate + H+  (cytoplasm)
   Genes: PAS_chr2-1_0402 or PAS_chr1-4_0047

11. fructose-bisphosphatase, EC 3.1.3.11
   D-fructose 1,6-bisphosphate + H2O → D-fructose 6-phosphate + phosphate  (cytoplasm)
   Genes: PAS_chr3_0868

12. dihydroxyacetone kinase, EC 2.7.1.28, 2.7.1.29
   ATP + glycerone → ADP + dihydroxyacetone phosphate + H+  (cytoplasm)
   Genes: PAS_chr3_0841

13. hexokinase (D-glucose:ATP), EC 2.7.1.1, 2.7.1.2
   ATP + D-glucose → ADP + D-glucose 6-phosphate + H+  (cytoplasm)
   Genes: PAS_chr4_0624 or PAS_chr1-4_0561

14. hexokinase (D-mannose:ATP), EC 2.7.1.1
   ATP + D-mannose → ADP + D-mannose 6-phosphate + H+  (cytoplasm)
   Genes: PAS_chr1-4_0561

15. phosphomannomutase, EC 5.4.2.8
   D-mannose 1-phosphate ⇌ D-mannose 6-phosphate  (cytoplasm)
   Genes: PAS_chr2-2_0053

16. L-sorbitol dehydrogenase (L-sorbose-producing), EC 1.1.1.14
   L-glucitol + NAD → H+ + L-sorbose + NADH  (cytoplasm)
   Genes: PAS_chr1-1_0490

17. mannose-1-phosphate guanylyltransferase, EC 2.7.7.13
   D-mannose 1-phosphate + GTP + H+ → diphosphate + GDP-alpha-D-mannose  (cytoplasm)
   Genes: PAS_chr3_0870

18. phosphofructokinase (s7p), EC 2.7.1.11
   ATP + sedoheptulose 7-phosphate → ADP + H+ + sedoheptulose 1,7-bisphosphate  (cytoplasm)
   Genes: PAS_chr2-1_0402 or PAS_chr1-4_0047

Genes: PAS_chr2-2_0060, PAS_FragB_0064, PAS_chr1-1_0072, PAS_chr1-1_0319, PAS_chr1-1_0490, PAS_chr3_0841, PAS_chr4_0266, PAS_chr2-1_0110, PAS_chr3_0868, PAS_chr1-4_0561, PAS_chr4_0624, PAS_chr3_0870, PAS_chr3_1115, PAS_chr2-1_0402, PAS_chr1-4_0047, PAS_chr2-2_0053, PAS_chr3_0951

Subsystem: Fructose and mannose metabolism